Isopentenyl diphosphate biosynthesis via DXP pathway in Fuscibacter oryzae

Class: Isoprenoid biosynthesis. Proteins placed by automatic annotation (unreviewed entries).

Sub-pathway: isopentenyl diphosphate from 1-deoxy-D-xylulose 5-phosphate
Step 1 of 6: 1-deoxy-D-xylulose-5-phosphate reductoisomerase (EC 1.1.1.267). Genes: dxr (JI744_04400, A0A8J7MR56)
  2-C-methyl-D-erythritol 4-phosphate + NADP(+) = 1-deoxy-D-xylulose 5-phosphate + NADPH + H(+) [RHEA:13717]
Step 2 of 6: 2-C-methyl-D-erythritol 4-phosphate cytidylyltransferase (EC 2.7.7.60). Genes: ispD (JI744_05060, A0A8J7SRB3)
  2-C-methyl-D-erythritol 4-phosphate + CTP + H(+) = 4-CDP-2-C-methyl-D-erythritol + diphosphate [RHEA:13429]
Step 3 of 6: 4-(cytidine 5'-diphospho)-2-C-methyl-D-erythritol kinase (EC 2.7.1.148). Genes: ispE (JI744_02765, A0A8J7SRL4)
  4-CDP-2-C-methyl-D-erythritol + ATP = 4-CDP-2-C-methyl-D-erythritol 2-phosphate + ADP + H(+) [RHEA:18437]
Step 4 of 6: 2-C-methyl-D-erythritol 2,4-cyclodiphosphate synthase (EC 4.6.1.12). Genes: ispF (JI744_05055, A0A8J7SS62)
  4-CDP-2-C-methyl-D-erythritol 2-phosphate = 2-C-methyl-D-erythritol 2,4-cyclic diphosphate + CMP [RHEA:23864]
Step 5 of 6: (E)-4-hydroxy-3-methylbut-2-enyl-diphosphate synthase (flavodoxin) (EC 1.17.7.3). Genes: ispG (JI744_03290, A0A8J7ST01)
  (2E)-4-hydroxy-3-methylbut-2-enyl diphosphate + oxidized [flavodoxin] + H2O + 2 H(+) = 2-C-methyl-D-erythritol 2,4-cyclic diphosphate + reduced [flavodoxin] [RHEA:43604]
Step 6 of 6: 4-hydroxy-3-methylbut-2-enyl diphosphate reductase (EC 1.17.7.4). Genes: ispH (JI744_03015, A0A8J7MQP2)
  isopentenyl diphosphate + 2 oxidized [2Fe-2S]-[ferredoxin] + H2O = (2E)-4-hydroxy-3-methylbut-2-enyl diphosphate + 2 reduced [2Fe-2S]-[ferredoxin] + 2 H(+) [RHEA:24488]
  dimethylallyl diphosphate + 2 oxidized [2Fe-2S]-[ferredoxin] + H2O = (2E)-4-hydroxy-3-methylbut-2-enyl diphosphate + 2 reduced [2Fe-2S]-[ferredoxin] + 2 H(+) [RHEA:24825]
